Gluconeogenesis in Nesterenkonia aurantiaca

Class: Carbohydrate biosynthesis. Proteins placed by automatic annotation (unreviewed entries).

Member: phosphoenolpyruvate carboxykinase (GTP) (EC 4.1.1.32). Genes: pckG (EV640_10320, A0A4R7G4W9)
  oxaloacetate + GTP = phosphoenolpyruvate + GDP + CO2 [RHEA:10388]
Member: fructose-bisphosphatase (EC 3.1.3.11). Genes: EV640_103151 (A0A4R7G524)
  beta-D-fructose 1,6-bisphosphate + H2O = beta-D-fructose 6-phosphate + phosphate [RHEA:11064]
Member: pyruvate, water dikinase (EC 2.7.9.2). Genes: EV640_10778 (A0A4V3EC25)
  pyruvate + ATP + H2O = phosphoenolpyruvate + AMP + phosphate + 2 H(+) [RHEA:11364]
Member: triose-phosphate isomerase (EC 5.3.1.1). Genes: tpiA (EV640_11313, A0A4R7FVF3), EV640_101517 (A0A4R7G7X3)
  D-glyceraldehyde 3-phosphate = dihydroxyacetone phosphate [RHEA:18585]
Member: pyruvate carboxylase (EC 6.4.1.1). Genes: EV640_101399 (A0A4R7G7M7)
  hydrogencarbonate + pyruvate + ATP = oxaloacetate + ADP + phosphate + H(+) [RHEA:20844]
